Pathway: Streptomycin biosynthesis - Actinosynnema mirum
KEGG pathway ami00521
Organism: Actinosynnema mirum (Prokaryotes > Bacteria > Actinomycetota > Actinosynnema)
The steps and any description are KEGG's general ones. This genome's genes are matched to them by orthology.
Class: Metabolism > Biosynthesis of other secondary metabolites

Streptomycin is an aminocyclitol-aminoglycoside antibiotic produced by Streptomyces griseus. Streptomycin consists of aminocyclitol (streptidine), 6-deoxyhexose (streptose), and N-methyl-L-glucosamine moieties, which are formed by independent biosynthetic pathways. All of the moieties are derived from D-glucose. The streptidine moiety is synthesized via myo-inositol, which is then oxidized at C-1 and transaminated to give scyllo-inosamine. After phosphorylation, the compound is transamidinated by arginine. The same procedure is repeated at the C-3 position. The streptose moiety is made from D-glucose via a dTDP-glucose pathway. The exact biosynthetic route for the N-methyl-L-glucosamine moiety is unknown, though the biosynthetic gene cluster have been proposed.

## dTDP-L-Rha biosynthesis, Glc-1P => dTDP-L-Rha (module M00793, complete in this genome)
Step 1: D-Glucose 1-phosphate => dTDP-glucose. dTTP + D-Glucose 1-phosphate <=> Diphosphate + dTDP-glucose (R02328, EC 2.7.7.24). Catalysed by glucose-1-phosphate thymidylyltransferase: Amir_6654.
Step 2: dTDP-glucose => dTDP-4-oxo-6-deoxy-D-glucose. dTDP-glucose <=> dTDP-4-oxo-6-deoxy-D-glucose + H2O (R06513, EC 4.2.1.46). Catalysed by dTDP-glucose 4,6-dehydratase: Amir_6347.
Step 3: dTDP-4-oxo-6-deoxy-D-glucose <=> dTDP-4-dehydro-beta-L-rhamnose (R06514, EC 5.1.3.13). Catalysed by dTDP-4-dehydrorhamnose 3,5-epimerase: Amir_1732.
Step 4: dTDP-4-dehydro-beta-L-rhamnose => dTDP-L-rhamnose. dTDP-L-rhamnose + NADP+ <=> dTDP-4-dehydro-beta-L-rhamnose + NADPH + H+ (R02777, EC 1.1.1.133). Catalysed by dTDP-4-dehydrorhamnose reductase: Amir_6346.

## Further reactions
- D-Glucose 6-phosphate <=> 1D-myo-Inositol 3-phosphate (R07324, EC 5.5.1.4). Catalysed by myo-inositol-1-phosphate synthase: Amir_7031.
- 1D-myo-Inositol 3-phosphate => myo-Inositol. 1D-myo-Inositol 3-phosphate + H2O <=> myo-Inositol + Orthophosphate (R01187, EC 3.1.3.25). Catalysed by myo-inositol-1(or 4)-monophosphatase: Amir_1511, Amir_3024, Amir_4219, Amir_6491, Amir_6685.
- myo-Inositol => 2,4,6/3,5-Pentahydroxycyclohexanone. myo-Inositol + NAD+ <=> 2,4,6/3,5-Pentahydroxycyclohexanone + NADH + H+ (R01183, EC 1.1.1.18). Catalysed by myo-inositol 2-dehydrogenase / D-chiro-inositol 1-dehydrogenase: Amir_6853.
- D-Glucose => D-Glucose 6-phosphate. ATP + D-Glucose <=> ADP + D-Glucose 6-phosphate (R00299, EC 2.7.1.2). Catalysed by glucokinase: Amir_1389, Amir_6923, Amir_7000.

## Modules complete in this genome
- dTDP-L-Rha biosynthesis, Glc-1P => dTDP-L-Rha (M00793)
